Organism: Fusarium odoratissimum. Proteins placed by automatic annotation (unreviewed entries).

Other members. Genes: FOC4_g10007551 (N1RH64), FOC4_g10006876 (N1RLQ5), FOC4_g10009596 (N1S0D4), FOC4_g10002856 (N1S850)

Pathway: xylan degradation (glycan degradation) in Fusarium odoratissimum.
